# C5-Branched dibasic acid metabolism - Maribacter hydrothermalis
KEGG pathway mart00660
Organism: Maribacter hydrothermalis (Prokaryotes > Bacteria > Bacteroidota > Maribacter)
Genes are placed on KEGG's reference pathway by orthology. The organism may not use every step.
Class: Metabolism > Carbohydrate metabolism

Isoleucine biosynthesis, pyruvate => 2-oxobutanoate (module M00535, complete in this genome):
(1) Pyruvate => (R)-2-Methylmalate. Acetyl-CoA + Pyruvate + H2O <=> (R)-2-Methylmalate + CoA (R07399, EC 2.3.3.21). Catalysed by (R)-citramalate synthase: BTR34_15765.
(2) (R)-2-Methylmalate <=> 2-Methylmaleate. (R)-2-Methylmalate <=> 2-Methylmaleate + H2O (R03896, EC 4.2.1.35). Catalysed by 3-isopropylmalate/(R)-2-methylmalate dehydratase large subunit: BTR34_15775; 3-isopropylmalate/(R)-2-methylmalate dehydratase small subunit: BTR34_15770.
(3) 2-Methylmaleate <=> D-erythro-3-Methylmalate. 2-Methylmaleate + H2O <=> D-erythro-3-Methylmalate (R03898, EC 4.2.1.35). Catalysed by 3-isopropylmalate/(R)-2-methylmalate dehydratase large subunit: BTR34_15775; 3-isopropylmalate/(R)-2-methylmalate dehydratase small subunit: BTR34_15770.
(4) D-erythro-3-Methylmalate <=> 2-Oxobutanoate. 2-Oxobutanoate + CO2 + NADH + H+ <=> D-erythro-3-Methylmalate + NAD+ (R00994, EC 1.1.1.85). Catalysed by 3-isopropylmalate dehydrogenase: BTR34_18150, BTR34_15760.

Further reactions:
Pyruvate => (S)-2-Acetolactate. (S)-2-Acetolactate + CO2 <=> 2 Pyruvate (R00226, EC 2.2.1.6). Catalysed by acetolactate synthase I/II/III large subunit: BTR34_15705, BTR34_16105; acetolactate synthase I/III small subunit: BTR34_15720, BTR34_16100.
Itaconate <=> Itaconyl-CoA. ATP + Itaconate + CoA <=> ADP + Orthophosphate + Itaconyl-CoA (R02404, EC 6.2.1.5). Catalysed by succinyl-CoA synthetase alpha subunit: BTR34_16905; succinyl-CoA synthetase beta subunit: BTR34_13350.

Modules complete in this genome:
Isoleucine biosynthesis, pyruvate => 2-oxobutanoate (M00535)
